One subsystem of Chlorella Ohadii GEM (fayazsoleymani/c_ohadii_GEM), a genome-scale metabolic model of Chlorella ohadii: 4 reactions and 4 genes.

1. rxn02724
   leukotriene B4 + NAD+ -> 12-Keto-leukotriene B4 + H+ + NADH  (peroxisome)
   Genes: KAI7836942.1

2. rxn02725
   NADP+ + leukotriene B4 -> 12-Keto-leukotriene B4 + H+ + NADPH  (peroxisome)
   Genes: KAI7836942.1

3. (5Z)-(15S)-11alpha-hydroxy-9,15-dioxoprostanoate:NAD+ delta13-oxidoreductase
   15-dehydro-prostaglandin E2 + H+ + NADH -> (5Z)-(15S)-11-alpha-hydroxy-9,15-dioxoprostanoate + NAD+  (peroxisome)
   Genes: KAI7836942.1

4. glutathione:12(S)-HPETE oxidoreductase_endoplasmicReticulum
   2 glutathione + (12S)-HPETE -> H2O + glutathione disulfide + 12(S)-HETE  (endoplasmicReticulum)
   Genes: KAI7836138.1 or KAI7837566.1 or KAI7839624.1

Subsystem: Arachidonic acid metabolism